Pathway: Valine, leucine and isoleucine biosynthesis - Bombiscardovia apis
KEGG pathway bapk00290
Organism: Bombiscardovia apis (Prokaryotes > Bacteria > Actinomycetota > Bombiscardovia)
Projected from a reference pathway through KEGG orthologs, so not all of it need apply to this organism.
Only part of this genome's gene assignments is listed here.
Class: Metabolism > Amino acid metabolism

Reactions:
  Pyruvate => (S)-2-Acetolactate. (S)-2-Acetolactate + CO2 <=> 2 Pyruvate (R00226, EC 2.2.1.6). Catalysed by acetolactate synthase I/II/III large subunit: ilvB (KIMH_03100); acetolactate synthase I/III small subunit: ilvH (KIMH_03090).
  3-Methyl-2-oxobutanoic acid => L-Valine. L-Valine + 2-Oxoglutarate <=> 3-Methyl-2-oxobutanoic acid + L-Glutamate (R01214, EC 2.6.1.42). Catalysed by branched-chain amino acid aminotransferase: ilvE (KIMH_08410).
  2-Oxobutanoate => (S)-2-Aceto-2-hydroxybutanoate. Pyruvate + 2-Oxobutanoate <=> (S)-2-Aceto-2-hydroxybutanoate + CO2 (R08648, EC 2.2.1.6). Catalysed by acetolactate synthase I/II/III large subunit: ilvB; acetolactate synthase I/III small subunit: ilvH.
  (S)-3-Methyl-2-oxopentanoic acid => L-Isoleucine. L-Isoleucine + 2-Oxoglutarate <=> (S)-3-Methyl-2-oxopentanoic acid + L-Glutamate (R02199, EC 2.6.1.42). Catalysed by branched-chain amino acid aminotransferase: ilvE.
  L-Leucine <=> 4-Methyl-2-oxopentanoate. L-Leucine + 2-Oxoglutarate <=> 4-Methyl-2-oxopentanoate + L-Glutamate (R01090, EC 2.6.1.42). Catalysed by branched-chain amino acid aminotransferase: ilvE.
